MapMan bin: Protein homeostasis > ubiquitin-proteasome system > ubiquitin-fold protein deconjugation > UFM deconjugation
Species: Dioscorea dumetorum
Database: MapMan bin assignment (PLAZA 5.0)
Identifier: 19.2.3.4
Parent bin: Protein homeostasis > ubiquitin-proteasome system > ubiquitin-fold protein deconjugation
Child terms with annotated genes: Protein homeostasis > ubiquitin-proteasome system > ubiquitin-fold protein deconjugation > UFM deconjugation > UFM1-specific protease (1)

Protein homeostasis > ubiquitin-proteasome system > ubiquitin-fold protein deconjugation > UFM deconjugation > UFM1-specific protease (1):
DDU556G1309
